L-threonine degradation via oxydo-reductase pathway in Pseudooceanicola lipolyticus

Class: Amino-acid degradation. Proteins placed by automatic annotation (unreviewed entries).

Sub-pathway: glycine from L-threonine
Step 2 of 2: glycine C-acetyltransferase (EC 2.3.1.29). Genes: kbl (CVM52_09095, A0A2M8J2M5)
  glycine + acetyl-CoA = (2S)-2-amino-3-oxobutanoate + CoA [RHEA:20736]
